Prevotella sp. E13-1

Carbohydrate-active enzymes of this genome, by CAZy family (locus or protein name [GenBank protein]).
Taxonomy ID: 2913995
Lineage: cellular organisms; Bacteria; Pseudomonadati; FCB group; Bacteroidota/Chlorobiota group; Bacteroidota; Bacteroidia; Bacteroidales; Prevotellaceae; Prevotella; unclassified Prevotella
Glycoside Hydrolases (GH) in 102 proteins; GlycosylTransferases (GT) in 55 proteins; Polysaccharide Lyases (PL) in 13 proteins; Carbohydrate Esterases (CE) in 17 proteins; Carbohydrate-Binding Modules (CBM) in 33 proteins

GH2 (7): L6464_08595 [UKK66680.1]; L6464_03955 [UKK68479.1]; L6464_07350 [UKK66447.1]; L6464_08590 [UKK66679.1]; L6464_01700 [UKK68061.1]; L6464_02040 [UKK68126.1]; L6464_12165 [UKK67357.1]
GH2+CBM32 (1): L6464_02830 [UKK68277.1]
GH2+CBMnc+GH2 (1): L6464_08420 [UKK66647.1]
GH3 (4): L6464_00435 [UKK67824.1]; L6464_11715 [UKK67269.1]; L6464_07095 [UKK69063.1]; L6464_00315 [UKK67803.1]
GH5+GH43+CBM91 (1): L6464_01035 [UKK67936.1]
GH9 (1): L6464_00420 [UKK67821.1]
GH10 (1): L6464_13875 [UKK67679.1]
GH10+CBM48+CEnc (1): L6464_08545 [UKK66670.1]
GH10+CBM6+CBM6 (1): L6464_11960 [UKK67316.1]
GH13 (1): L6464_07560 [UKK66486.1]
GH23+CBM50 (1): L6464_02655 [UKK69095.1]
GH25 (3): L6464_03505 [UKK68396.1]; L6464_04355 [UKK68550.1]; L6464_07180 [UKK69080.1]
GH27+CBM35 (1): L6464_02500 [UKK68216.1]
GH27+CBM51+CBM51 (1): L6464_08285 [UKK66622.1]
GH28 (4): L6464_07355 (fragment) [UKK69126.1]; L6464_01570 [UKK68036.1]; L6464_09480 [UKK66849.1]; L6464_03130 [UKK68327.1]
GH28+GH43+CBM91 (1): L6464_07145 [UKK69073.1]
GH29 (2): L6464_09260 [UKK66805.1]; L6464_08580 (fragment) [UKK66677.1]
GH30 (2): L6464_12210 [UKK67366.1]; L6464_13930 [UKK67689.1]
GH31 (4): L6464_08615 [UKK66684.1]; L6464_13895 [UKK69158.1]; L6464_01045 [UKK67938.1]; L6464_08055 [UKK66583.1]
GH32 (1): L6464_01450 [UKK68014.1]
GH35 (2): L6464_14120 [UKK67724.1]; L6464_06700 [UKK68992.1]
GH35+CBM32 (1): L6464_13925 [UKK67688.1]
GH36 (1): L6464_12405 [UKK67401.1]
GH43 (9): L6464_00400 [UKK69162.1]; L6464_07085 [UKK69061.1]; L6464_02825 [UKK68276.1]; L6464_12280 [UKK67379.1]; L6464_03740 [UKK68437.1]; L6464_09585 [UKK69142.1]; L6464_13870 [UKK67678.1]; L6464_00405 [UKK69163.1]; L6464_00760 [UKK69167.1]
GH43+CBM32 (1): L6464_11615 [UKK67249.1]
GH43+CBM6 (5): L6464_08600 [UKK66681.1]; L6464_10760 [UKK67087.1]; L6464_01065 [UKK69089.1]; L6464_07090 [UKK69062.1]; L6464_01050 [UKK67939.1]
GH43+CBM61 (1): L6464_01670 [UKK68055.1]
GH43+CBM91 (4): L6464_01030 [UKK67935.1]; L6464_08660 [UKK66692.1]; L6464_02125 [UKK68143.1]; L6464_10755 [UKK67086.1]
GH43+GH146 (1): L6464_08585 [UKK66678.1]
GH43+GH43 (1): L6464_00780 [UKK69168.1]
GH51 (4): L6464_09280 [UKK66809.1]; L6464_13075 [UKK67527.1]; L6464_11915 [UKK67308.1]; L6464_06710 [UKK68994.1]
GH53 (1): L6464_01675 [UKK68056.1]
GH57 (1): L6464_03225 [UKK68346.1]
GH67 (1): L6464_13860 [UKK67676.1]
GH73+CBM50 (1): L6464_06200 [UKK68901.1]
GH95 (3): L6464_08550 [UKK66671.1]; L6464_08605 [UKK66682.1]; L6464_13685 [UKK67644.1]
GH97 (2): L6464_01040 [UKK67937.1]; L6464_09425 [UKK66838.1]
GH98+CBM35 (1): L6464_02675 [UKK68247.1]
GH105 (2): L6464_02185 [UKK68155.1]; L6464_07600 [UKK66494.1]
GH106 (2): L6464_05775 [UKK68818.1]; L6464_08655 [UKK66691.1]
GH115 (4): L6464_08555 [UKK66672.1]; L6464_07100 [UKK69064.1]; L6464_09490 [UKK66851.1]; L6464_08570 [UKK66675.1]
GH127 (1): L6464_11595 [UKK67245.1]
GH128 (1): L6464_03590 [UKK68411.1]
GH133 (1): L6464_03215 [UKK68344.1]
GH140 (1): L6464_01690 [UKK68059.1]
GH146 (3): L6464_11605 [UKK67247.1]; L6464_01930 [UKK68105.1]; L6464_03065 [UKK68316.1]
GH154 (1): L6464_12775 [UKK67469.1]
GT2 (22): L6464_10540 [UKK67044.1]; L6464_00770 [UKK67886.1]; L6464_06570 [UKK68968.1]; L6464_05955 [UKK68853.1]; L6464_02370 [UKK68192.1]; L6464_04465 [UKK68568.1]; L6464_06580 [UKK68970.1]; L6464_03360 [UKK68371.1]; L6464_13250 [UKK67562.1]; L6464_14240 [UKK67746.1]; L6464_08240 [UKK66618.1]; L6464_13395 [UKK67589.1]; L6464_05960 [UKK68854.1]; L6464_03325 [UKK68365.1]; L6464_10800 [UKK67095.1]; L6464_03330 [UKK68366.1]; L6464_13310 (fragment) [UKK69169.1]; L6464_06575 [UKK68969.1]; L6464_11410 [UKK67209.1]; L6464_05120 [UKK68691.1]; L6464_03950 [UKK68478.1]; L6464_05945 [UKK68851.1]
GT3 (1): L6464_02945 [UKK68297.1]
GT4 (15): L6464_03375 [UKK68374.1]; L6464_02360 [UKK68190.1]; L6464_03335 [UKK68367.1]; L6464_00775 [UKK67887.1]; L6464_03220 [UKK68345.1]; L6464_03350 [UKK68369.1]; L6464_13275 [UKK67567.1]; L6464_02355 (fragment) [UKK68189.1]; L6464_02365 [UKK68191.1]; L6464_11390 [UKK67205.1]; L6464_03340 [UKK69100.1]; L6464_11420 [UKK67211.1]; L6464_03370 [UKK68373.1]; L6464_03365 [UKK68372.1]; L6464_06585 [UKK68971.1]
GT5 (1): L6464_04285 (fragment) [UKK68537.1]
GT6 (1): L6464_13380 [UKK67586.1]
GT9 (1): L6464_11380 [UKK67203.1]
GT11 (1): L6464_13370 [UKK67584.1]
GT19 (1): L6464_08670 (LpxB) [UKK66694.1]
GT25 (1): L6464_11415 [UKK67210.1]
GT28 (1): L6464_14090 (MurG) [UKK67719.1]
GT30 (1): L6464_10420 [UKK67022.1]
GT35 (1): L6464_02950 (GlgP) [UKK68298.1]
GT51 (3): L6464_06210 (MtgA) [UKK69121.1]; L6464_07195 [UKK69083.1]; L6464_07340 [UKK66445.1]
GT119 (2): L6464_09355 (RodA) [UKK66824.1]; L6464_14085 [UKK67718.1]
GT122 (1): L6464_02390 [UKK68196.1]
GTnc (2): L6464_07470 [UKK66468.1]; L6464_12470 [UKK67412.1]
PL1 (5): L6464_03235 [UKK69099.1]; L6464_05060 [UKK68680.1]; L6464_07730 [UKK66520.1]; L6464_09690 [UKK66888.1]; L6464_04765 (fragment) [UKK68623.1]
PL1+CBM111 (1): L6464_03230 [UKK68347.1]
PL4 (1): L6464_09495 [UKK66852.1]
PL9 (1): L6464_09750 (fragment) [UKK66900.1]
PL11 (5): L6464_08905 [UKK66740.1]; L6464_09475 [UKK66848.1]; L6464_01695 [UKK68060.1]; L6464_09505 [UKK66854.1]; L6464_03275 [UKK68355.1]
CE1 (1): L6464_08575 [UKK66676.1]
CE4 (1): L6464_01760 [UKK68073.1]
CE6 (1): L6464_01070 [UKK67941.1]
CE6+CBM48+CEnc (1): L6464_01075 [UKK67942.1]
CE8 (2): L6464_14190 [UKK67736.1]; L6464_02645 [UKK68243.1]
CE11 (1): L6464_07325 [UKK66442.1]
CE12 (2): L6464_05770 [UKK68817.1]; L6464_05160 [UKK68699.1]
CE12+CBM109+CE8 (1): L6464_01685 [UKK68058.1]
CE12+CE12 (1): L6464_08725 [UKK66705.1]
CE15+GH8 (1): L6464_11725 [UKK67271.1]
CE20 (1): L6464_13885 [UKK67681.1]
CEnc (1): L6464_03265 [UKK68353.1]
CBM48+GH13 (1): L6464_06480 [UKK68952.1]
CBM50 (2): L6464_10925 [UKK67120.1]; L6464_04145 [UKK68513.1]
CBM89+GH10 (1): L6464_01055 [UKK67940.1]
CBMnc (2): L6464_03595 [UKK68412.1]; L6464_01095 [UKK67946.1]
CBMnc+CBMnc+GH77 (1): L6464_00765 [UKK67885.1]